A KEGG organism pathway
Organism: Alysiella filiformis (Prokaryotes > Bacteria > Betaproteobacteria > Alysiella)
The steps and any description are KEGG's general ones. This genome's genes are matched to them by orthology.

Genes
  rnc (H3L97_05625): ribonuclease III [K03685; EC 3.1.26.3]
  orn (H3L97_05295): oligoribonuclease [K13288; EC 3.1.-.-]

The pathway described above: Ribosome biogenesis in eukaryotes - Alysiella filiformis
KEGG pathway aff03008
Class: Genetic Information Processing > Translation
